Tetrahydrofolate interconversion in Lentibacillus cibarius

Class: One-carbon metabolism. Proteins placed by automatic annotation (unreviewed entries).

Member: glycine hydroxymethyltransferase (EC 2.1.2.1). Genes: glyA (FH966_03010, A0A549YFZ6)
  (6R)-5,10-methylene-5,6,7,8-tetrahydrofolate + glycine + H2O = (6S)-5,6,7,8-tetrahydrofolate + L-serine [RHEA:15481]
Member: methylenetetrahydrofolate reductase (NADH) (EC 1.5.1.54); methylenetetrahydrofolate reductase [NAD(P)H] (EC 1.5.1.20). Genes: FH966_01900 (A0A549YFB6)
  (6S)-5-methyl-5,6,7,8-tetrahydrofolate + NAD(+) = (6R)-5,10-methylene-5,6,7,8-tetrahydrofolate + NADH + H(+) [RHEA:19821]
Member: formate--tetrahydrofolate ligase (EC 6.3.4.3). Genes: fhs (FH966_12950, A0A549YKX3)
  (6S)-5,6,7,8-tetrahydrofolate + formate + ATP = (6R)-10-formyltetrahydrofolate + ADP + phosphate [RHEA:20221]
Member: methylenetetrahydrofolate dehydrogenase (NADP(+)) (EC 1.5.1.5); methenyltetrahydrofolate cyclohydrolase (EC 3.5.4.9). Genes: folD (FH966_13695, A0A549YLB4)
  (6R)-5,10-methylene-5,6,7,8-tetrahydrofolate + NADP(+) = (6R)-5,10-methenyltetrahydrofolate + NADPH [RHEA:22812]
  (6R)-5,10-methenyltetrahydrofolate + H2O = (6R)-10-formyltetrahydrofolate + H(+) [RHEA:23700]
